Organism: Ananas comosus
Source: MapMan bin assignment (PLAZA 5.0)

Substrate-to-CDC48 bridging factor (1):
Aco008928

MapMan bin: Protein homeostasis > ubiquitin-proteasome system > membrane-associated protein degradation > lipid droplet-associated protein degradation (LDAD)
Identifier: 19.2.4.4
Parent bin: Protein homeostasis > ubiquitin-proteasome system > membrane-associated protein degradation
Child terms with annotated genes: Protein homeostasis > ubiquitin-proteasome system > membrane-associated protein degradation > lipid droplet-associated protein degradation (LDAD) > substrate-to-CDC48 bridging factor (PUX10) (1)
